Organism: Hordeum vulgare subsp. vulgare. Proteins placed by automatic annotation (unreviewed entries).

Sub-pathway: L-glutamate 5-semialdehyde from L-glutamate
Step 2 of 2: glutamate-5-semialdehyde dehydrogenase (EC 1.2.1.41); glutamate 5-kinase (EC 2.7.2.11). Genes: A0A224MLP5, LOC123445639 (A0A8I6WKU9), LOC123444897 (A0A8I6X9N2)
  L-glutamate 5-semialdehyde + phosphate + NADP(+) = L-glutamyl 5-phosphate + NADPH + H(+) [RHEA:19541]
  L-glutamate + ATP = L-glutamyl 5-phosphate + ADP [RHEA:14877]

Sub-pathway: L-glutamate 5-semialdehyde from L-ornithine
Step 1 of 1: ornithine aminotransferase (EC 2.6.1.13). Genes: LOC123452113 (A0A8I6XJW6)
  a 2-oxocarboxylate + L-ornithine = L-glutamate 5-semialdehyde + an L-alpha-amino acid [RHEA:13877]

Sub-pathway: L-proline from L-glutamate 5-semialdehyde
Step 1 of 1: pyrroline-5-carboxylate reductase (EC 1.5.1.2). Genes: F2E7Q2, Q84UC6
  L-proline + NADP(+) = (S)-1-pyrroline-5-carboxylate + NADPH + 2 H(+) [RHEA:14109]
  L-proline + NAD(+) = (S)-1-pyrroline-5-carboxylate + NADH + 2 H(+) [RHEA:14105]

Not placed at a step:
Other members. Genes: LOC123445483 (A0A8I7B6F2)

Pathway: L-proline biosynthesis (amino-acid biosynthesis) in Hordeum vulgare subsp. vulgare.
